Phenylalanine metabolism in Methylocystis sp. (strain SC2)
Subsystem of Path2Models BMID000000142642, a genome-scale metabolic model of Methylocystis sp. (strain SC2). It holds 12 reactions and 13 genes.
The model assigns no subsystems; reactions are grouped by the KEGG pathway of their KEGG reaction, so a group may be only a fragment of its pathway. Arrows are two-way because the pipeline did not curate directions.

1. Phenylpyruvate:oxygen oxidoreductase (hydroxylating,decarboxylating) (MNXR4405_i), EC 1.13.11.27
   CO(2) + (2-hydroxyphenyl)acetate <-> keto-phenylpyruvate + dioxygen  (intracellular)
   Genes: BN69_0994

2. Phenethylamine:oxygen oxidoreductase (deaminating) (MNXR4149_i), EC 1.4.3.21, 1.4.3.22, 1.4.3.4, 1.4.3.6
   H2O + dioxygen + phenylethylamine <-> NH4(+) + hydrogen peroxide + phenylacetaldehyde  (intracellular)
   Genes: BN69_2636

3. D-phenylalanine:acceptor oxidoreductase (deaminating) (MNXR59246_i), EC 1.4.99.1
   H2O + D-phenylalanine zwitterion + an oxidized electron acceptor <-> NH4(+) + keto-phenylpyruvate + AH2  (intracellular)
   Genes: BN69_0815

4. 2-phenylacetamide amidohydrolase (MNXR706_i), EC 3.5.1.4
   H(+) + H2O + 2-phenylacetamide <-> H(+) + NH4(+) + phenylacetate  (intracellular)
   Genes: BN69_1549 or BN69_3467

5. L-phenylalanine:NAD+ oxidoreductase (deaminating) (MNXR7121_i), EC 1.4.1.20, 1.4.1.9
   H2O + NAD(+) + L-phenylalanine <-> H(+) + NADH(2-) + NH4(+) + keto-phenylpyruvate  (intracellular)
   Genes: BN69_0657 or BN69_3541

6. (S)-3-hydroxyacyl-CoA:NAD+ oxidoreductase (MNXR60328_i), EC 1.1.1.157, 1.1.1.35
   H(+) + NADH(2-) + 3-oxoadipyl-CoA(5-) <-> 3-hydroxyadipyl-CoA + NAD(+)  (intracellular)
   Genes: BN69_2096 or BN69_3356

7. (3S)-3-hydroxyacyl-CoA hydro-lyase (MNXR60329_i), EC 4.2.1.17
   H2O + 2,3-didehydroadipoyl-CoA <-> 3-hydroxyadipyl-CoA  (intracellular)
   Genes: BN69_1001 or BN69_3665 or BN69_3356

8. L-Phenylalanine:oxygen oxidoreductase (deaminating) (MNXR10200_i), EC 1.4.3.2
   H2O + dioxygen + L-phenylalanine <-> NH4(+) + keto-phenylpyruvate + hydrogen peroxide  (intracellular)
   Genes: BN69_0657 or BN69_3541

9. L-Phenylalanine:2-oxoglutarate aminotransferase (MNXR32168_i), EC 2.6.1.1, 2.6.1.24, 2.6.1.42, 2.6.1.5, 2.6.1.57, 2.6.1.58, 2.6.1.60, 2.6.1.7, 2.6.1.9
   2-oxoglutarate + L-phenylalanine <-> keto-phenylpyruvate + L-glutamate  (intracellular)
   Genes: BN69_0657 or BN69_3541

10. D-Phenylalanine:2-oxoglutarate aminotransferase (MNXR14849_i), EC 2.6.1.21
   2-oxoglutarate + D-phenylalanine zwitterion <-> keto-phenylpyruvate + D-glutamate  (intracellular)
   Genes: BN69_0458

11. L-phenylalanine:pyruvate aminotransferase (MNXR8072_i), EC 2.6.1.58
   pyruvate + L-phenylalanine <-> keto-phenylpyruvate + L-alanine zwitterion  (intracellular)
   Genes: BN69_0657 or BN69_3541

12. L-Phenylalanine,tetrahydrobiopterin:oxygen oxidoreductase (4-hydroxylating) (MNXR4243_i), EC 1.14.16.1
   5,6,7,8-tetrahydrobiopterin + dioxygen + L-phenylalanine <-> H2O + D-erythro-7,8-dihydrobiopterin + L-tyrosine zwitterion  (intracellular)
   Genes: BN69_0991

Genes: BN69_2636, BN69_0994, BN69_0657, BN69_3541, BN69_0458, BN69_0815, BN69_1549, BN69_3467, BN69_0991, BN69_1001, BN69_3665, BN69_3356, BN69_2096